Fatty acid synthesis in Bacillus flexus 27Col1 1E (part 2 of 2)
Subsystem of AGORA2 Bacillus flexus 27Col1 1E, a genome-scale metabolic model of Bacillus flexus 27Col1 1E, version 2.01. It holds 164 reactions and 43 genes.

81. 12-methyl-3-oxo-tetra-decanoyl-ACPNADP+ oxidoreductase, EC 1.1.1.100
   12-methyl-3-oxo-tetra-decanoyl-ACP + proton + Nicotinamide adenine dinucleotide phosphate - reduced ⇌ 12-methyl-3-hydroxy-tetra-decanoyl-ACP + Nicotinamide adenine dinucleotide phosphate  (cytosol)
   Genes: g.209156.CDS.5299 or g.209156.CDS.4023 or g.209156.CDS.102 or g.209156.CDS.2869 or g.209156.CDS.1905 or g.209156.CDS.1665 or g.209156.CDS.4558 or g.209156.CDS.4749 or g.209156.CDS.1217 or g.209156.CDS.3024 or g.209156.CDS.2299 or g.209156.CDS.918 or g.209156.CDS.3167 or g.209156.CDS.1868 or g.209156.CDS.4288 or g.209156.CDS.354 or g.209156.CDS.3351 or g.209156.CDS.1064

82. 12-methyl-3-hydroxy-tetra-decanoyl-ACP hydro-lyase, EC 4.2.1.59
   12-methyl-3-hydroxy-tetra-decanoyl-ACP → 12-methyl-trans-tetra-dec-2-enoyl-ACP + Water  (cytosol)
   Genes: g.209156.CDS.3305 or g.209156.CDS.4700

83. 12mtmrs2eACP[c][e]:nad[c]P+ oxidoreductase (A-specific), EC 1.3.1.10
   12-methyl-trans-tetra-dec-2-enoyl-ACP + proton + Nicotinamide adenine dinucleotide phosphate - reduced → 12-methyl-tetra-decanoyl-ACP + Nicotinamide adenine dinucleotide phosphate  (cytosol)
   Genes: g.209156.CDS.4016

84. 12-methyl-tetra-decanoyl-ACPmalonyl-[acyl-carrier-protein] C-acyltransferase (decarboxylating), EC 2.3.1.41
   12-methyl-tetra-decanoyl-ACP + proton + Malonyl-[acyl-carrier protein] → 14-methyl-3-oxo-hexa-decanoyl-ACP + acyl carrier protein + Carbon dioxide  (cytosol)
   Genes: (g.209156.CDS.1360 or g.209156.CDS.187 or g.209156.CDS.3658) and (g.209156.CDS.1500 or g.209156.CDS.4834)

85. 14-methyl-3-oxo-hexa-decanoyl-ACPNADP+ oxidoreductase, EC 1.1.1.100
   14-methyl-3-oxo-hexa-decanoyl-ACP + proton + Nicotinamide adenine dinucleotide phosphate - reduced ⇌ 14-methyl-3-hydroxy-hexa-decanoyl-ACP + Nicotinamide adenine dinucleotide phosphate  (cytosol)
   Genes: g.209156.CDS.1905 or g.209156.CDS.5299 or g.209156.CDS.4023 or g.209156.CDS.2869 or g.209156.CDS.102 or g.209156.CDS.4288 or g.209156.CDS.354 or g.209156.CDS.3351 or g.209156.CDS.1064 or g.209156.CDS.4749 or g.209156.CDS.1665 or g.209156.CDS.4558 or g.209156.CDS.1217 or g.209156.CDS.918 or g.209156.CDS.2299 or g.209156.CDS.3024 or g.209156.CDS.1868 or g.209156.CDS.3167

86. 14-methyl-3-hydroxy-hexa-decanoyl-ACP hydro-lyase, EC 4.2.1.59
   14-methyl-3-hydroxy-hexa-decanoyl-ACP → 14-methyl-trans-hexa-dec-2-enoyl-ACP + Water  (cytosol)
   Genes: g.209156.CDS.4700 or g.209156.CDS.3305

87. 14mtpalm2eACP[c][e]:nad[c]P+ oxidoreductase (A-specific), EC 1.3.1.10
   14-methyl-trans-hexa-dec-2-enoyl-ACP + proton + Nicotinamide adenine dinucleotide phosphate - reduced → 14-methyl-hexa-decanoyl-ACP + Nicotinamide adenine dinucleotide phosphate  (cytosol)
   Genes: g.209156.CDS.4016

88. 14-methyl-trans-hexa-dec-2-enoyl-ACPNAD+ oxidoreductase (A-specific), EC 1.3.1.9
   14-methyl-trans-hexa-dec-2-enoyl-ACP + proton + Nicotinamide adenine dinucleotide - reduced → 14-methyl-hexa-decanoyl-ACP + Nicotinamide adenine dinucleotide  (cytosol)
   Genes: g.209156.CDS.2258

89. 12-methyl-trans-tetra-dec-2-enoyl-ACPNAD+ oxidoreductase (A-specific), EC 1.3.1.9
   12-methyl-trans-tetra-dec-2-enoyl-ACP + proton + Nicotinamide adenine dinucleotide - reduced → 12-methyl-tetra-decanoyl-ACP + Nicotinamide adenine dinucleotide  (cytosol)
   Genes: g.209156.CDS.2258

90. 10-methyl-trans-dodec-2-enoyl-ACPNAD+ oxidoreductase (A-specific), EC 1.3.1.9
   10-methyl-trans-dodec-2-enoyl-ACP + proton + Nicotinamide adenine dinucleotide - reduced → 10-methyl-dodecanoyl-ACP + Nicotinamide adenine dinucleotide  (cytosol)
   Genes: g.209156.CDS.2258

91. 8-methyl-trans-dec-2-enoyl-ACPNAD+ oxidoreductase (A-specific), EC 1.3.1.9
   8-methyl-trans-dec-2-enoyl-ACP + proton + Nicotinamide adenine dinucleotide - reduced → 8-methyl-decanoyl-ACP + Nicotinamide adenine dinucleotide  (cytosol)
   Genes: g.209156.CDS.2258

92. 6-methyl-trans-oct-2-enoyl-ACPNAD+ oxidoreductase (A-specific), EC 1.3.1.9
   6-methyl-trans-oct-2-enoyl-ACP + proton + Nicotinamide adenine dinucleotide - reduced → 6-methyl-octanoyl-ACP + Nicotinamide adenine dinucleotide  (cytosol)
   Genes: g.209156.CDS.2258

93. 4-methyl-trans-hex-2-enoyl-ACPNAD+ oxidoreductase (A-specific), EC 1.3.1.9
   4-methyl-trans-hex-2-enoyl-ACP + proton + Nicotinamide adenine dinucleotide - reduced → 4-methyl-hexanoyl-ACP + Nicotinamide adenine dinucleotide  (cytosol)
   Genes: g.209156.CDS.2258

94. enoyl-[acyl-carrier-protein] reductase (NADH) (n-C12:1), EC 1.3.1.9
   proton + Nicotinamide adenine dinucleotide - reduced + trans-3-cis-5-dodecenoyl-[acyl-carrier protein] → cis-dodec-5-enoyl-[acyl-carrier protein] (n-C12:1) + Nicotinamide adenine dinucleotide  (cytosol)

95. 3-oxoacyl-[acyl-carrier-protein] synthase (n-C14:1), EC 2.3.1.41
   cis-dodec-5-enoyl-[acyl-carrier protein] (n-C12:1) + proton + Malonyl-[acyl-carrier protein] → 3-oxo-cis-myristol-7-eoyl-[acyl-carrier protein] + acyl carrier protein + Carbon dioxide  (cytosol)

96. 3-hydroxyacyl-CoA dehydratase (3-hydroxyisobutyryl-CoA), EC 4.2.1.17
   2-Methylprop-2-enoyl-CoA + Water → (S)-3-Hydroxyisobutyryl-CoA  (cytosol)
   Genes: g.209156.CDS.2674 or g.209156.CDS.1135 or g.209156.CDS.3835 or g.209156.CDS.5159 or g.209156.CDS.3046 or g.209156.CDS.3918

97. 3-hydroxyacyl-CoA ((R)-3-hydroxybutanoyl-CoA), EC 4.2.1.55
   (R)-3-hydroxybutanoyl-CoA(4-) ⇌ crotonoyl-CoA(4-) + Water  (cytosol)
   Genes: g.209156.CDS.1878

98. 3-hydroxyacyl-CoA dehydratase (3-hydroxybutanoyl-CoA), EC 4.2.1.17
   (S)-3-hydroxybutanoyl-CoA(4-) ⇌ crotonoyl-CoA(4-) + Water  (cytosol)
   Genes: g.209156.CDS.5159 or g.209156.CDS.3835 or g.209156.CDS.3046 or g.209156.CDS.3918 or g.209156.CDS.1135 or g.209156.CDS.2674

99. 2-Methylprop-2-enoyl-CoA (2-Methylbut-2-enoyl-CoA), EC 4.2.1.17
   2-methylcrotonoyl-CoA(4-) + Water ⇌ (2S,3S)-3-hydroxy-2-methylbutanoyl-CoA(4-)  (cytosol)
   Genes: (g.209156.CDS.5159 or g.209156.CDS.3835 or g.209156.CDS.3046 or g.209156.CDS.3918 or g.209156.CDS.1135 or g.209156.CDS.2674) or g.209156.CDS.4410

100. 3-hydroxyacyl-CoA dehydrogenase (2-Methylacetoacetyl-CoA), EC 1.1.1.35
   (2S,3S)-3-hydroxy-2-methylbutanoyl-CoA(4-) + Nicotinamide adenine dinucleotide ⇌ 2-methylacetoacetyl-CoA(4-) + proton + Nicotinamide adenine dinucleotide - reduced  (cytosol)
   Genes: ((g.209156.CDS.3954 or g.209156.CDS.4410) and g.209156.CDS.4410) or (g.209156.CDS.4410 or g.209156.CDS.3954)

101. fatty-acid--CoA ligase (tetradecanoate)
   ATP + Coenzyme A + tetradecanoate (n-C14:0) ⇌ AMP + Diphosphate + Tetradecanoyl-CoA (n-C14:0CoA)  (cytosol)
   Genes: g.209156.CDS.4586 or g.209156.CDS.3012 or g.209156.CDS.3388 or g.209156.CDS.3707 or g.209156.CDS.697 or g.209156.CDS.3763 or g.209156.CDS.2426

102. C160 Fatty Acid Activation, EC 6.2.1.3
   ATP + Coenzyme A + Hexadecanoate (n-C16:0) → AMP + Palmitoyl-CoA (n-C16:0CoA) + Diphosphate  (cytosol)
   Genes: g.209156.CDS.4586 or g.209156.CDS.3012 or g.209156.CDS.3388 or g.209156.CDS.3763 or g.209156.CDS.697 or g.209156.CDS.3707 or g.209156.CDS.2426

103. Fatty-Acid- Coenzyme A Ligase (Hexadecenoate)
   ATP + Coenzyme A + Hexadecenoate (n-C16:1) ⇌ AMP + Hexadecenoyl-CoA (n-C16:1CoA) + Diphosphate  (cytosol)
   Genes: g.209156.CDS.3763 or g.209156.CDS.697 or g.209156.CDS.3707 or g.209156.CDS.2426 or g.209156.CDS.4586 or g.209156.CDS.3388 or g.209156.CDS.3012

104. C180 Fatty Acid Activation, EC 6.2.1.3
   ATP + Coenzyme A + octadecanoate (n-C18:0) → AMP + Diphosphate + Stearoyl-CoA (n-C18:0CoA)  (cytosol)
   Genes: g.209156.CDS.2426 or g.209156.CDS.3707 or g.209156.CDS.697 or g.209156.CDS.3763 or g.209156.CDS.4586 or g.209156.CDS.3012 or g.209156.CDS.3388

105. C181 Fatty Acid Activation, EC 6.2.1.3
   ATP + Coenzyme A + octadecenoate (n-C18:1) → AMP + Octadecenoyl-CoA (n-C18:1CoA) + Diphosphate  (cytosol)
   Genes: g.209156.CDS.3763 or g.209156.CDS.697 or g.209156.CDS.3707 or g.209156.CDS.2426 or g.209156.CDS.4586 or g.209156.CDS.3012 or g.209156.CDS.3388

106. fatty-acid--CoA ligase (ANTEISO15), EC 6.2.1.3
   ATP + Coenzyme A + Fatty acid (Anteiso-C15:0) ⇌ fa4coa,Anteiso-C15:0 CoA Anteisopentadecanoyl-CoA + AMP + Diphosphate  (cytosol)
   Genes: g.209156.CDS.3012 or g.209156.CDS.3388 or g.209156.CDS.4586 or g.209156.CDS.2426 or g.209156.CDS.697 or g.209156.CDS.3763 or g.209156.CDS.3707

107. fatty-acid--CoA ligase (ANTEISO17), EC 6.2.1.3
   ATP + Coenzyme A + Fatty acid (Anteiso-C17:0) ⇌ fa12coa,Anteiso-C17:0 CoA Anteisoheptadecanoyl-CoA + AMP + Diphosphate  (cytosol)
   Genes: g.209156.CDS.3388 or g.209156.CDS.3012 or g.209156.CDS.4586 or g.209156.CDS.697 or g.209156.CDS.3763 or g.209156.CDS.3707 or g.209156.CDS.2426

108. fatty-acid--CoA ligase (ISO14), EC 6.2.1.3
   ATP + Coenzyme A + Fatty acid (Iso-C14:0) ⇌ AMP + fa1coa,Iso-C14:0 CoA Isotetradecanoyl-CoA + Diphosphate  (cytosol)
   Genes: g.209156.CDS.4586 or g.209156.CDS.3012 or g.209156.CDS.3388 or g.209156.CDS.3763 or g.209156.CDS.697 or g.209156.CDS.3707 or g.209156.CDS.2426

109. fatty-acid--CoA ligase (ISO15), EC 6.2.1.3
   ATP + Coenzyme A + Fatty acid (Iso-C15:0) ⇌ AMP + fa3coa,Iso-C15:0 CoA Isopentadecanoyl-CoA + Diphosphate  (cytosol)
   Genes: g.209156.CDS.697 or g.209156.CDS.3763 or g.209156.CDS.3707 or g.209156.CDS.2426 or g.209156.CDS.4586 or g.209156.CDS.3388 or g.209156.CDS.3012

110. fatty-acid--CoA ligase (ISO16), EC 6.2.1.3
   ATP + Coenzyme A + Fatty acid (iso-C16:0) ⇌ AMP + fa6coa,Iso-C16:0 CoA Isohexadecanoyl-CoA + Diphosphate  (cytosol)
   Genes: g.209156.CDS.2426 or g.209156.CDS.3707 or g.209156.CDS.697 or g.209156.CDS.3763 or g.209156.CDS.3012 or g.209156.CDS.3388 or g.209156.CDS.4586

111. fatty-acid--CoA ligase (ISO17), EC 6.2.1.3
   ATP + Coenzyme A + Fatty acid (Iso-C17:0) ⇌ AMP + fa11coa, Iso-C17:0 CoA Isoheptadecanoyl-CoA + Diphosphate  (cytosol)
   Genes: g.209156.CDS.2426 or g.209156.CDS.697 or g.209156.CDS.3707 or g.209156.CDS.3763 or g.209156.CDS.3388 or g.209156.CDS.3012 or g.209156.CDS.4586

112. 3-hydroxyacyl-CoA dehydrogenase (acetoacetyl-CoA), EC 1.1.1.35
   Acetoacetyl-CoA + proton + Nicotinamide adenine dinucleotide - reduced ⇌ (S)-3-hydroxybutanoyl-CoA(4-) + Nicotinamide adenine dinucleotide  (cytosol)
   Genes: (g.209156.CDS.4410 and (g.209156.CDS.3954 or g.209156.CDS.4410)) or (g.209156.CDS.4410 or g.209156.CDS.3954)

113. 3-hydroxyacyl-CoA dehydrogenase (3-oxohexanoyl-CoA), EC 1.1.1.35
   3-Oxohexanoyl-CoA + proton + Nicotinamide adenine dinucleotide - reduced ⇌ (S)-3-Hydroxyhexanoyl-CoA + Nicotinamide adenine dinucleotide  (cytosol)
   Genes: ((g.209156.CDS.4410 or g.209156.CDS.3954) and g.209156.CDS.4410) or (g.209156.CDS.3954 or g.209156.CDS.4410)

114. 3-hydroxyacyl-CoA dehydrogenase (3-oxooctanoyl-CoA), EC 1.1.1.35
   3-Oxooctanoyl-CoA + proton + Nicotinamide adenine dinucleotide - reduced ⇌ (S)-3-Hydroxyoctanoyl-CoA + Nicotinamide adenine dinucleotide  (cytosol)
   Genes: ((g.209156.CDS.4410 or g.209156.CDS.3954) and g.209156.CDS.4410) or (g.209156.CDS.3954 or g.209156.CDS.4410)

115. 3-hydroxyacyl-CoA dehydratase (3-hydroxyoctanoyl-CoA), EC 4.2.1.17
   (S)-3-Hydroxyoctanoyl-CoA ⇌ Water + trans-Oct-2-enoyl-CoA  (cytosol)
   Genes: g.209156.CDS.3046 or g.209156.CDS.3918 or g.209156.CDS.3835 or g.209156.CDS.5159 or g.209156.CDS.2674 or g.209156.CDS.1135

116. 3-hydroxyacyl-CoA dehydrogenase (3-oxodecanoyl-CoA), EC 1.1.1.35
   3-Oxodecanoyl-CoA + proton + Nicotinamide adenine dinucleotide - reduced ⇌ (S)-3-Hydroxydecanoyl-CoA + Nicotinamide adenine dinucleotide  (cytosol)
   Genes: ((g.209156.CDS.4410 or g.209156.CDS.3954) and g.209156.CDS.4410) or (g.209156.CDS.4410 or g.209156.CDS.3954)

117. 3-hydroxyacyl-CoA dehydratase (3-hydroxydecanoyl-CoA), EC 4.2.1.17
   (S)-3-Hydroxydecanoyl-CoA ⇌ trans-Dec-2-enoyl-CoA + Water  (cytosol)
   Genes: g.209156.CDS.1135 or g.209156.CDS.2674 or g.209156.CDS.3046 or g.209156.CDS.3918 or g.209156.CDS.5159 or g.209156.CDS.3835

118. 3-hydroxyacyl-CoA dehydrogenase (3-oxododecanoyl-CoA), EC 1.1.1.35
   3-Oxododecanoyl-CoA + proton + Nicotinamide adenine dinucleotide - reduced ⇌ (S)-3-Hydroxydodecanoyl-CoA + Nicotinamide adenine dinucleotide  (cytosol)
   Genes: ((g.209156.CDS.4410 or g.209156.CDS.3954) and g.209156.CDS.4410) or (g.209156.CDS.3954 or g.209156.CDS.4410)

119. 3-hydroxyacyl-CoA dehydratase (3-hydroxydodecanoyl-CoA), EC 4.2.1.17
   (S)-3-Hydroxydodecanoyl-CoA ⇌ trans-Dodec-2-enoyl-CoA + Water  (cytosol)
   Genes: g.209156.CDS.1135 or g.209156.CDS.2674 or g.209156.CDS.3046 or g.209156.CDS.3918 or g.209156.CDS.5159 or g.209156.CDS.3835

120. 3-hydroxyacyl-CoA dehydrogenase (3-oxotetradecanoyl-CoA), EC 1.1.1.35
   3-Oxotetradecanoyl-CoA + proton + Nicotinamide adenine dinucleotide - reduced ⇌ (S)-3-Hydroxytetradecanoyl-CoA + Nicotinamide adenine dinucleotide  (cytosol)
   Genes: (g.209156.CDS.4410 and (g.209156.CDS.4410 or g.209156.CDS.3954)) or (g.209156.CDS.3954 or g.209156.CDS.4410)

121. 3-hydroxyacyl-CoA dehydratase (3-hydroxytetradecanoyl-CoA), EC 4.2.1.17
   (S)-3-Hydroxytetradecanoyl-CoA ⇌ Water + trans-Tetradec-2-enoyl-CoA  (cytosol)
   Genes: g.209156.CDS.1135 or g.209156.CDS.2674 or g.209156.CDS.5159 or g.209156.CDS.3835 or g.209156.CDS.3046 or g.209156.CDS.3918

122. 3-hydroxyacyl-CoA dehydrogenase (3-oxohexadecanoyl-CoA), EC 1.1.1.35
   3-oxopalmitoyl-CoA(4-) + proton + Nicotinamide adenine dinucleotide - reduced ⇌ (S)-3-Hydroxyhexadecanoyl-CoA + Nicotinamide adenine dinucleotide  (cytosol)
   Genes: ((g.209156.CDS.3954 or g.209156.CDS.4410) and g.209156.CDS.4410) or (g.209156.CDS.4410 or g.209156.CDS.3954)

123. 3-hydroxyacyl-CoA dehydratase (3-hydroxyhexadecanoyl-CoA), EC 4.2.1.17
   (S)-3-Hydroxyhexadecanoyl-CoA ⇌ Water + trans-Hexadec-2-enoyl-CoA  (cytosol)
   Genes: g.209156.CDS.1135 or g.209156.CDS.2674 or g.209156.CDS.5159 or g.209156.CDS.3835 or g.209156.CDS.3918 or g.209156.CDS.3046

124. 3-hydroxyadipyl-CoA dehydrogenase (NADH), EC 1.1.1.35
   (3S)-3-Hydroxyadipyl-CoA + Nicotinamide adenine dinucleotide → proton + Nicotinamide adenine dinucleotide - reduced + 3-Oxoadipyl-CoA  (cytosol)
   Genes: ((g.209156.CDS.3954 or g.209156.CDS.4410) and g.209156.CDS.4410) or (g.209156.CDS.4410 or g.209156.CDS.3954)

125. beta-ketoacyl-ACP synthase, EC 2.3.1.41
   Acetyl-ACP + proton + Malonyl-[acyl-carrier protein] → acyl carrier protein + Acetoacetyl-ACP + Carbon dioxide  (cytosol)
   Genes: (g.209156.CDS.4834 or g.209156.CDS.1500) and (g.209156.CDS.3658 or g.209156.CDS.1360 or g.209156.CDS.187)

126. 3-oxoacyl-[acyl-carrier-protein] reductase (n-C4:0), EC 1.1.1.100
   Acetoacetyl-ACP + proton + Nicotinamide adenine dinucleotide phosphate - reduced ⇌ (3R)-3-Hydroxyacyl-[acyl-carrier protein] + Nicotinamide adenine dinucleotide phosphate  (cytosol)
   Genes: g.209156.CDS.3351 or g.209156.CDS.1064 or g.209156.CDS.4288 or g.209156.CDS.354 or g.209156.CDS.2299 or g.209156.CDS.918 or g.209156.CDS.3024 or g.209156.CDS.1868 or g.209156.CDS.3167 or g.209156.CDS.4749 or g.209156.CDS.1665 or g.209156.CDS.4558 or g.209156.CDS.1217 or g.209156.CDS.1905 or g.209156.CDS.2869 or g.209156.CDS.102 or g.209156.CDS.5299 or g.209156.CDS.4023

127. 3-hydroxyacyl-[acyl-carrier-protein] dehydratase (n-C4:0), EC 4.2.1.59
   (3R)-3-Hydroxyacyl-[acyl-carrier protein] → But-2-enoyl-[acyl-carrier protein] + Water  (cytosol)
   Genes: g.209156.CDS.3305 or g.209156.CDS.4700

128. enoyl-[acyl-carrier-protein] reductase (NADH) (n-C4:0), EC 1.3.1.9
   But-2-enoyl-[acyl-carrier protein] + proton + Nicotinamide adenine dinucleotide - reduced → Butyryl-ACP (n-C4:0ACP) + Nicotinamide adenine dinucleotide  (cytosol)
   Genes: g.209156.CDS.2258

129. 3-oxoacyl-[acyl-carrier-protein] synthase (n-C6:0), EC 2.3.1.41
   Butyryl-ACP (n-C4:0ACP) + proton + Malonyl-[acyl-carrier protein] → 3-Oxohexanoyl-[acyl-carrier protein] + acyl carrier protein + Carbon dioxide  (cytosol)
   Genes: (g.209156.CDS.4834 or g.209156.CDS.1500) and (g.209156.CDS.1360 or g.209156.CDS.187 or g.209156.CDS.3658)

130. 3-oxoacyl-[acyl-carrier-protein] reductase (n-C6:0), EC 1.1.1.100
   3-Oxohexanoyl-[acyl-carrier protein] + proton + Nicotinamide adenine dinucleotide phosphate - reduced ⇌ (R)-3-Hydroxyhexanoyl-[acyl-carrier protein] + Nicotinamide adenine dinucleotide phosphate  (cytosol)
   Genes: g.209156.CDS.1217 or g.209156.CDS.4558 or g.209156.CDS.1665 or g.209156.CDS.4749 or g.209156.CDS.3167 or g.209156.CDS.1868 or g.209156.CDS.2299 or g.209156.CDS.918 or g.209156.CDS.3024 or g.209156.CDS.354 or g.209156.CDS.4288 or g.209156.CDS.1064 or g.209156.CDS.3351 or g.209156.CDS.4023 or g.209156.CDS.5299 or g.209156.CDS.102 or g.209156.CDS.2869 or g.209156.CDS.1905

131. 3-hydroxyacyl-[acyl-carrier-protein] dehydratase (n-C6:0), EC 4.2.1.59
   (R)-3-Hydroxyhexanoyl-[acyl-carrier protein] → Water + trans-Hex-2-enoyl-[acyl-carrier protein]  (cytosol)
   Genes: g.209156.CDS.3305 or g.209156.CDS.4700

132. enoyl-[acyl-carrier-protein] reductase (NADH) (n-C6:0), EC 1.3.1.9
   proton + Nicotinamide adenine dinucleotide - reduced + trans-Hex-2-enoyl-[acyl-carrier protein] → Hexanoyl-ACP (n-C6:0ACP) + Nicotinamide adenine dinucleotide  (cytosol)
   Genes: g.209156.CDS.2258

133. 3-oxoacyl-[acyl-carrier-protein] synthase (n-C8:0), EC 2.3.1.41
   proton + Hexanoyl-ACP (n-C6:0ACP) + Malonyl-[acyl-carrier protein] → 3-Oxooctanoyl-[acyl-carrier protein] + acyl carrier protein + Carbon dioxide  (cytosol)
   Genes: (g.209156.CDS.3658 or g.209156.CDS.1360 or g.209156.CDS.187) and (g.209156.CDS.4834 or g.209156.CDS.1500)

134. 3-oxoacyl-[acyl-carrier-protein] reductase (n-C8:0), EC 1.1.1.100
   3-Oxooctanoyl-[acyl-carrier protein] + proton + Nicotinamide adenine dinucleotide phosphate - reduced ⇌ (R)-3-Hydroxyoctanoyl-[acyl-carrier protein] + Nicotinamide adenine dinucleotide phosphate  (cytosol)
   Genes: g.209156.CDS.102 or g.209156.CDS.2869 or g.209156.CDS.4023 or g.209156.CDS.5299 or g.209156.CDS.1905 or g.209156.CDS.3167 or g.209156.CDS.1868 or g.209156.CDS.918 or g.209156.CDS.2299 or g.209156.CDS.3024 or g.209156.CDS.1217 or g.209156.CDS.4558 or g.209156.CDS.1665 or g.209156.CDS.4749 or g.209156.CDS.1064 or g.209156.CDS.3351 or g.209156.CDS.354 or g.209156.CDS.4288

135. 3-hydroxyacyl-[acyl-carrier-protein] dehydratase (n-C8:0), EC 4.2.1.59
   (R)-3-Hydroxyoctanoyl-[acyl-carrier protein] → Water + trans-Oct-2-enoyl-[acyl-carrier protein]  (cytosol)
   Genes: g.209156.CDS.3305 or g.209156.CDS.4700

136. enoyl-[acyl-carrier-protein] reductase (NADH) (n-C8:0), EC 1.3.1.9
   proton + Nicotinamide adenine dinucleotide - reduced + trans-Oct-2-enoyl-[acyl-carrier protein] → Nicotinamide adenine dinucleotide + Octanoyl-ACP (n-C8:0ACP)  (cytosol)
   Genes: g.209156.CDS.2258

137. 3-oxoacyl-[acyl-carrier-protein] synthase (n-C10:0), EC 2.3.1.41
   proton + Malonyl-[acyl-carrier protein] + Octanoyl-ACP (n-C8:0ACP) → 3-Oxodecanoyl-[acyl-carrier protein] + acyl carrier protein + Carbon dioxide  (cytosol)
   Genes: (g.209156.CDS.187 or g.209156.CDS.1360 or g.209156.CDS.3658) and (g.209156.CDS.1500 or g.209156.CDS.4834)

138. 3-oxoacyl-[acyl-carrier-protein] reductase (n-C10:0), EC 1.1.1.100
   3-Oxodecanoyl-[acyl-carrier protein] + proton + Nicotinamide adenine dinucleotide phosphate - reduced ⇌ (R)-3-Hydroxydecanoyl-[acyl-carrier protein] + Nicotinamide adenine dinucleotide phosphate  (cytosol)
   Genes: g.209156.CDS.4288 or g.209156.CDS.354 or g.209156.CDS.3351 or g.209156.CDS.1064 or g.209156.CDS.4749 or g.209156.CDS.1665 or g.209156.CDS.4558 or g.209156.CDS.1217 or g.209156.CDS.918 or g.209156.CDS.2299 or g.209156.CDS.3024 or g.209156.CDS.1868 or g.209156.CDS.3167 or g.209156.CDS.1905 or g.209156.CDS.5299 or g.209156.CDS.4023 or g.209156.CDS.2869 or g.209156.CDS.102

139. 3-hydroxyacyl-[acyl-carrier-protein] dehydratase (n-C10:0), EC 4.2.1.59
   (R)-3-Hydroxydecanoyl-[acyl-carrier protein] → Water + trans-Dec-2-enoyl-[acyl-carrier protein]  (cytosol)
   Genes: g.209156.CDS.3305 or g.209156.CDS.4700

140. enoyl-[acyl-carrier-protein] reductase (NADH) (n-C10:0), EC 1.3.1.9
   proton + Nicotinamide adenine dinucleotide - reduced + trans-Dec-2-enoyl-[acyl-carrier protein] → Decanoyl-ACP (n-C10:0ACP) + Nicotinamide adenine dinucleotide  (cytosol)
   Genes: g.209156.CDS.2258

141. 3-oxoacyl-[acyl-carrier-protein] synthase (n-C12:0), EC 2.3.1.41
   Decanoyl-ACP (n-C10:0ACP) + proton + Malonyl-[acyl-carrier protein] → 3-Oxododecanoyl-[acyl-carrier protein] + acyl carrier protein + Carbon dioxide  (cytosol)
   Genes: (g.209156.CDS.4834 or g.209156.CDS.1500) and (g.209156.CDS.1360 or g.209156.CDS.187 or g.209156.CDS.3658)

142. 3-oxoacyl-[acyl-carrier-protein] reductase (n-C12:0), EC 1.1.1.100
   3-Oxododecanoyl-[acyl-carrier protein] + proton + Nicotinamide adenine dinucleotide phosphate - reduced ⇌ (R)-3-Hydroxydodecanoyl-[acyl-carrier protein] + Nicotinamide adenine dinucleotide phosphate  (cytosol)
   Genes: g.209156.CDS.1905 or g.209156.CDS.102 or g.209156.CDS.2869 or g.209156.CDS.4023 or g.209156.CDS.5299 or g.209156.CDS.1064 or g.209156.CDS.3351 or g.209156.CDS.354 or g.209156.CDS.4288 or g.209156.CDS.3167 or g.209156.CDS.1868 or g.209156.CDS.918 or g.209156.CDS.2299 or g.209156.CDS.3024 or g.209156.CDS.1217 or g.209156.CDS.1665 or g.209156.CDS.4558 or g.209156.CDS.4749

143. 3-hydroxyacyl-[acyl-carrier-protein] dehydratase (n-C12:0), EC 4.2.1.59
   (R)-3-Hydroxydodecanoyl-[acyl-carrier protein] → Water + trans-Dodec-2-enoyl-[acyl-carrier protein]  (cytosol)
   Genes: g.209156.CDS.3305 or g.209156.CDS.4700

144. enoyl-[acyl-carrier-protein] reductase (NADH) (n-C12:0), EC 1.3.1.9
   proton + Nicotinamide adenine dinucleotide - reduced + trans-Dodec-2-enoyl-[acyl-carrier protein] → Dodecanoyl-ACP (n-C12:0ACP) + Nicotinamide adenine dinucleotide  (cytosol)
   Genes: g.209156.CDS.2258

145. 3-oxoacyl-[acyl-carrier-protein] synthase (n-C14:0), EC 2.3.1.41
   Dodecanoyl-ACP (n-C12:0ACP) + proton + Malonyl-[acyl-carrier protein] → 3-Oxotetradecanoyl-[acyl-carrier protein] + acyl carrier protein + Carbon dioxide  (cytosol)
   Genes: (g.209156.CDS.187 or g.209156.CDS.1360 or g.209156.CDS.3658) and (g.209156.CDS.4834 or g.209156.CDS.1500)

146. 3-oxoacyl-[acyl-carrier-protein] reductase (n-C14:0), EC 1.1.1.100
   3-Oxotetradecanoyl-[acyl-carrier protein] + proton + Nicotinamide adenine dinucleotide phosphate - reduced ⇌ (R)-3-Hydroxytetradecanoyl-[acyl-carrier protein] + Nicotinamide adenine dinucleotide phosphate  (cytosol)
   Genes: g.209156.CDS.1905 or g.209156.CDS.4023 or g.209156.CDS.5299 or g.209156.CDS.2869 or g.209156.CDS.102 or g.209156.CDS.354 or g.209156.CDS.4288 or g.209156.CDS.1064 or g.209156.CDS.3351 or g.209156.CDS.1217 or g.209156.CDS.4749 or g.209156.CDS.1665 or g.209156.CDS.4558 or g.209156.CDS.1868 or g.209156.CDS.3167 or g.209156.CDS.2299 or g.209156.CDS.918 or g.209156.CDS.3024

147. 3-hydroxyacyl-[acyl-carrier-protein] dehydratase (n-C14:0), EC 4.2.1.59
   (R)-3-Hydroxytetradecanoyl-[acyl-carrier protein] → Water + trans-Tetradec-2-enoyl-[acyl-carrier protein]  (cytosol)
   Genes: g.209156.CDS.3305 or g.209156.CDS.4700

148. enoyl-[acyl-carrier-protein] reductase (NADH) (n-C14:0), EC 1.3.1.9
   proton + Nicotinamide adenine dinucleotide - reduced + trans-Tetradec-2-enoyl-[acyl-carrier protein] → Myristoyl-ACP (n-C14:0ACP) + Nicotinamide adenine dinucleotide  (cytosol)
   Genes: g.209156.CDS.2258

149. 3-oxoacyl-[acyl-carrier-protein] synthase (n-C16:0), EC 2.3.1.41
   proton + Malonyl-[acyl-carrier protein] + Myristoyl-ACP (n-C14:0ACP) → 3-Oxohexadecanoyl-[acyl-carrier protein] + acyl carrier protein + Carbon dioxide  (cytosol)
   Genes: (g.209156.CDS.1500 or g.209156.CDS.4834) and (g.209156.CDS.3658 or g.209156.CDS.1360 or g.209156.CDS.187)

150. 3-oxoacyl-[acyl-carrier-protein] reductase (n-C16:0), EC 1.1.1.100
   3-Oxohexadecanoyl-[acyl-carrier protein] + proton + Nicotinamide adenine dinucleotide phosphate - reduced ⇌ R-3-hydroxypalmitoyl-[acyl-carrier protein] + Nicotinamide adenine dinucleotide phosphate  (cytosol)
   Genes: g.209156.CDS.1665 or g.209156.CDS.4558 or g.209156.CDS.4749 or g.209156.CDS.1217 or g.209156.CDS.2299 or g.209156.CDS.918 or g.209156.CDS.3024 or g.209156.CDS.3167 or g.209156.CDS.1868 or g.209156.CDS.4288 or g.209156.CDS.354 or g.209156.CDS.3351 or g.209156.CDS.1064 or g.209156.CDS.5299 or g.209156.CDS.4023 or g.209156.CDS.102 or g.209156.CDS.2869 or g.209156.CDS.1905

151. 3-hydroxyacyl-[acyl-carrier-protein] dehydratase (n-C16:0), EC 4.2.1.59
   R-3-hydroxypalmitoyl-[acyl-carrier protein] → Water + trans-Hexadec-2-enoyl-[acyl-carrier protein]  (cytosol)
   Genes: g.209156.CDS.3305 or g.209156.CDS.4700

152. enoyl-[acyl-carrier-protein] reductase (NADH) (n-C16:0), EC 1.3.1.9
   proton + Nicotinamide adenine dinucleotide - reduced + trans-Hexadec-2-enoyl-[acyl-carrier protein] → Nicotinamide adenine dinucleotide + Palmitoyl-ACP (n-C16:0ACP)  (cytosol)
   Genes: g.209156.CDS.2258

153. 3-oxoacyl-[acyl-carrier-protein] synthase (n-C18:0), EC 2.3.1.41
   proton + Malonyl-[acyl-carrier protein] + Palmitoyl-ACP (n-C16:0ACP) → 3-Oxooctadecanoyl-[acyl-carrier protein] + acyl carrier protein + Carbon dioxide  (cytosol)
   Genes: (g.209156.CDS.3658 or g.209156.CDS.187 or g.209156.CDS.1360) and (g.209156.CDS.4834 or g.209156.CDS.1500)

154. 3-oxoacyl-[acyl-carrier-protein] reductase (n-C18:0), EC 1.1.1.100
   3-Oxooctadecanoyl-[acyl-carrier protein] + proton + Nicotinamide adenine dinucleotide phosphate - reduced ⇌ (R)-3-Hydroxyoctadecanoyl-[acyl-carrier protein] + Nicotinamide adenine dinucleotide phosphate  (cytosol)
   Genes: g.209156.CDS.4023 or g.209156.CDS.5299 or g.209156.CDS.102 or g.209156.CDS.2869 or g.209156.CDS.1905 or g.209156.CDS.1217 or g.209156.CDS.4558 or g.209156.CDS.1665 or g.209156.CDS.4749 or g.209156.CDS.3167 or g.209156.CDS.1868 or g.209156.CDS.2299 or g.209156.CDS.918 or g.209156.CDS.3024 or g.209156.CDS.354 or g.209156.CDS.4288 or g.209156.CDS.1064 or g.209156.CDS.3351

155. 3-hydroxyacyl-[acyl-carrier-protein] dehydratase (n-C18:0), EC 4.2.1.59
   (R)-3-Hydroxyoctadecanoyl-[acyl-carrier protein] → Water + trans-octadec-2-enoyl-[acyl-carrier protein]  (cytosol)
   Genes: g.209156.CDS.4700 or g.209156.CDS.3305

156. enoyl-[acyl-carrier-protein] reductase (NADH) (n-C18:0), EC 1.3.1.9
   proton + Nicotinamide adenine dinucleotide - reduced + trans-octadec-2-enoyl-[acyl-carrier protein] → Nicotinamide adenine dinucleotide + Octadecanoyl-ACP (n-C18:0ACP)  (cytosol)
   Genes: g.209156.CDS.2258

157. enoyl-[acyl-carrier-protein] reductase (NADPH) (n-C18:0), EC 1.3.1.10
   proton + Nicotinamide adenine dinucleotide phosphate - reduced + trans-octadec-2-enoyl-[acyl-carrier protein] → Nicotinamide adenine dinucleotide phosphate + Octadecanoyl-ACP (n-C18:0ACP)  (cytosol)
   Genes: g.209156.CDS.4016

158. enoyl-[acyl-carrier-protein] reductase (NADPH) (n-C16:0), EC 1.3.1.10
   proton + Nicotinamide adenine dinucleotide phosphate - reduced + trans-Hexadec-2-enoyl-[acyl-carrier protein] → Nicotinamide adenine dinucleotide phosphate + Palmitoyl-ACP (n-C16:0ACP)  (cytosol)
   Genes: g.209156.CDS.4016

159. enoyl-[acyl-carrier-protein] reductase (NADPH) (n-C14:0), EC 1.3.1.10
   proton + Nicotinamide adenine dinucleotide phosphate - reduced + trans-Tetradec-2-enoyl-[acyl-carrier protein] → Myristoyl-ACP (n-C14:0ACP) + Nicotinamide adenine dinucleotide phosphate  (cytosol)
   Genes: g.209156.CDS.4016

160. enoyl-[acyl-carrier-protein] reductase (NADPH) (n-C12:0), EC 1.3.1.10
   proton + Nicotinamide adenine dinucleotide phosphate - reduced + trans-Dodec-2-enoyl-[acyl-carrier protein] → Dodecanoyl-ACP (n-C12:0ACP) + Nicotinamide adenine dinucleotide phosphate  (cytosol)
   Genes: g.209156.CDS.4016

161. enoyl-[acyl-carrier-protein] reductase (NADPH) (n-C10:0), EC 1.3.1.10
   proton + Nicotinamide adenine dinucleotide phosphate - reduced + trans-Dec-2-enoyl-[acyl-carrier protein] → Decanoyl-ACP (n-C10:0ACP) + Nicotinamide adenine dinucleotide phosphate  (cytosol)
   Genes: g.209156.CDS.4016

162. enoyl-[acyl-carrier-protein] reductase (NADPH) (n-C8:0), EC 1.3.1.10
   proton + Nicotinamide adenine dinucleotide phosphate - reduced + trans-Oct-2-enoyl-[acyl-carrier protein] → Nicotinamide adenine dinucleotide phosphate + Octanoyl-ACP (n-C8:0ACP)  (cytosol)
   Genes: g.209156.CDS.4016

163. enoyl-[acyl-carrier-protein] reductase (NADPH) (n-C6:0), EC 1.3.1.10
   proton + Nicotinamide adenine dinucleotide phosphate - reduced + trans-Hex-2-enoyl-[acyl-carrier protein] → Hexanoyl-ACP (n-C6:0ACP) + Nicotinamide adenine dinucleotide phosphate  (cytosol)
   Genes: g.209156.CDS.4016

164. enoyl-[acyl-carrier-protein] reductase (NADPH) (n-C4:0), EC 1.3.1.10
   But-2-enoyl-[acyl-carrier protein] + proton + Nicotinamide adenine dinucleotide phosphate - reduced → Butyryl-ACP (n-C4:0ACP) + Nicotinamide adenine dinucleotide phosphate  (cytosol)
   Genes: g.209156.CDS.4016